EMBL GEMs Olsenella scatoligenes SK9K4, a genome-scale metabolic model of Olsenella scatoligenes SK9K4: subsystems with one or two reactions
The model file names no subsystems; reactions are grouped by the subsystem or pathway that their identifiers have in BiGG, VMH, KEGG or MetaCyc, so a group may be only a fragment of its pathway.

PHAs Metabolism
- (R)-3-Hydroxytetradecanoyl-[acyl-carrier protein] + CoA <=> Acyl carrier protein + (R)-3-hydroxytetradecanoyl-coa in the cytosol. 3 Hydroxyacyl ACPCoA Transacylase, no gene assigned.
- 3-Oxotetradecanoyl-CoA + H+ + NADPH <=> NADP+ + (R)-3-hydroxytetradecanoyl-coa in the cytosol. 3R  3 Hydroxyacyl CoANADP oxidoreductase (EC 1.1.1.36), no gene assigned.

Tyrosine metabolism
- H+ + 5-Carboxy-2-oxohept-3-enedioate => CO2 + 2-Hydroxyhepta-2-4-dienedioate in the cytosol. 5 carboxy 2 oxohept 3 enedioate decarboxylation, no gene assigned.

Pyruvate Met
- Acetyl phosphate + H2O => Acetate + H+ + Phosphate in the cytosol. Acylphosphatase (2) (EC 3.6.1.7), encoded by WP_082667191.1.

Nucleotides and nucleic acids
- ATP + Deoxycytidine => ADP + DCMP + H+ in the cytosol. Deoxycytidine kinase (EC 2.7.1.145, 2.7.1.213, 2.7.1.74), no gene assigned.
- ATP + 2-(Formamido)-N1-(5-phospho-D-ribosyl)acetamidine => ADP + 5-amino-1-(5-phospho-D-ribosyl)imidazole + H+ + Phosphate in the cytosol. Phosphoribosylaminoimidazole synthetase (EC 6.3.3.1), encoded by WP_059052558.1.

Nucleotides
- DAMP + DATP <=> 2 DADP in the cytosol. Adenylate kinase (d form), encoded by WP_059052944.1.

Transport of unknown mechanism
- Acetamide [extracellular space] <=> Acetamide [cytosol]. Acetamide transport, extracellular, no gene assigned.

IMP Biosynthesis
- 5-amino-1-(5-phospho-D-ribosyl)imidazole + CO2 <=> 5-amino-1-(5-phospho-D-ribosyl)imidazole-4-carboxylate + H+ in the cytosol. Phosphoribosylaminoimidazole carboxylase (EC 4.1.1.21), encoded by WP_059052565.1.

Tryptophan metabolism
- H2O + NAD+ + Indole 3 acetaldehyde => 2 H+ + NADH + Indole 3 acetate in the cytosol. Aldehyde dehydrogenase (indole-3-acetaldehyde, NAD) (EC 1.2.1.3), no gene assigned.
- 2-Oxoglutarate + L-Tryptophan <=> L-Glutamate + Indolepyruvate in the cytosol. Tryptophan transaminase (EC 2.6.1.27), encoded by WP_059053361.1.

Other Amino Acid Metabolism
- H2O + Acetamide => Acetate + Ammonium in the cytosol. Amidase (EC 3.5.1.4), encoded by WP_059054552.1.
- Choline + NAD+ => Betaine aldehyde + H+ + NADH in the cytosol. Choline dehydrogenase (EC 1.1.1.1), encoded by WP_082667270.1.

Starch metabolism
- 199 H2O + Amylose (n=300 repeat units, alpha-1,4-glc) => 100 D-Glucose + 100 Maltose in the extracellular space. Amylose hydrolysis by alpha-1,4-amylase, encoded by WP_059052859.1.

Glycine, serine and threonine metabolism
- Betaine aldehyde + H2O + NAD+ => Glycine betaine + 2 H+ + NADH in the cytosol. Betaine-aldehyde dehydrogenase (EC 1.2.1.8), no gene assigned.

Starch and sucrose metabolism
- H2O + Cellobiose => 2 D-Glucose in the cytosol. Beta-glucosidase (EC 3.2.1.74), encoded by WP_059054829.1 or WP_059055068.1.
- H2O + Maltose => 2 D-Glucose in the cytosol. Alpha glucosidase (EC 3.2.1.20), encoded by WP_059053015.1 or WP_082667343.1.

Cellulose Metabolism
- 2 H2O + Cellulose (n=6 repeating units) => 3 Cellobiose in the cytosol. Celluase, no gene assigned.

Pyrimidine metabolism
- DCMP + H+ + H2O <=> DUMP + Ammonium in the cytosol. DCMP deaminase (EC 3.5.4.12), encoded by WP_059054210.1.

Glycerolipid metabolism
- ATP + Dihydroxyacetone => ADP + Dihydroxyacetone phosphate + H+ in the cytosol. Dihydroxyacetone kinase (EC 2.7.1.29), encoded by WP_059053141.1.

Lysine biosynthesis
- 2,3-Dihydrodipicolinate + H+ + NADH <=> NAD+ + 2,3,4,5-Tetrahydrodipicolinate in the cytosol. Dihydrodipicolinate reductase (NADH) reversible (EC 1.3.1.26), encoded by WP_082667287.1.

Polyprenyl Metabolism
- Farnesyl diphosphate + 7 Isopentenyl diphosphate => 7 Diphosphate + All trans Decaprenyl diphosphate in the cytosol. Decaprenyl synthase (EC 2.5.1.91), encoded by WP_059054426.1.
- Isopentenyl diphosphate + All trans Decaprenyl diphosphate => Diphosphate + Undecaprenyl diphosphate in the cytosol. Undecaprenyl-diphosphate synthase, encoded by WP_059054426.1.

Fatty Acid Degradation
- ATP + CoA + Tetradecanoate (n-C14:0) => AMP + Diphosphate + Tetradecanoyl-CoA (n-C14:0CoA) in the cytosol. Fatty acid  CoA ligase  tetradecanoate, encoded by WP_059053860.1.

Fatty acid synthesis
- 3 H+ + Malonyl-[acyl-carrier protein] + 2 NADPH + Octadecanoyl-ACP (n-C18:0ACP) => Acyl carrier protein + CO2 + H2O + 2 NADP+ + Eicosanoyl-ACP (n-C20:0) in the cytosol. Fatty acid biosynthesis (n-C20:0), no gene assigned.

Putative Transporters
- D-Galactarate [extracellular space] + H+ [extracellular space] <=> D-Galactarate [cytosol] + H+ [cytosol]. D-galactarte transport via proton symport, reversible, no gene assigned.

Glucan Metabolism
- 3 H2O + Beta-1,3/1,4-glucan (Barley, n=4, Glc beta1->3,4 Glc) => 4 D-Glucose in the cytosol. Glucan hydrolysis by beta-1,4- and beta-1,3 glucosidase, encoded by WP_059054829.1 or WP_059055068.1.
- 5 H2O + Beta-1,3/1,4-glucan (Barley, n=6, Glc beta1->3,4 Glc) => 6 D-Glucose in the cytosol. Glucan hydrolysis by beta-1,4- and beta-1,3 glucosidase, encoded by WP_059054829.1 or WP_059055068.1.

Glyoxylate Metabolism
- ATP + (R)-Glycerate => 3-Phospho-D-glycerate + ADP + H+ in the cytosol. Glycerate kinase (EC 2.7.1.31), encoded by WP_059053967.1.

Glycogen Metabolism
- 1124 H2O + Glycogen (n=1500 repeat units) (glc alpha 1,4/6 glc) => 750 D-Glucose + 375 Maltose in the extracellular space. Glycogen hydrolysis by samylases, encoded by WP_059052859.1.

Nitrite metabolism
- 2 H+ + NADH + Hydroxylamine => H2O + NAD+ + Ammonium in the cytosol. Hydroxylamine reductase (EC 1.7.99.1), encoded by WP_059054674.1.
- Nitrate + Reduced thioredoxin => H2O + Nitrite + Oxidized thioredoxin in the cytosol. NTRARz, encoded by WP_059053758.1.

Laminarine Metabolism
- H2O + Laminaribiose => 2 D-Glucose in the cytosol. Laminaribiase, encoded by WP_059054829.1 or WP_059055068.1.

Vitamins and Cofactor Biosynthesis
- 2-C-methyl-D-erythritol 2,4-cyclodiphosphate + H+ + Ferredoxin (reduced form 4:2) => 1-hydroxy-2-methyl-2-(E)-butenyl 4-diphosphate + H2O + Ferredoxin (oxidized form 4:2) in the cytosol. 2C-methyl-D-erythritol 2,4 cyclodiphosphate dehydratase, encoded by WP_059054419.1.
- D-4'-Phosphopantothenate + CTP + L-Cysteine => N-((R)-4-Phosphopantothenoyl)-L-cysteine + CDP + H+ + Phosphate in the cytosol. Phosphopantothenate-cysteine ligase (EC 6.3.2.5), encoded by WP_059054351.1.

Biomass and maintenance functions
- ATP + H2O => ADP + H+ + Phosphate in the cytosol. Nucleoside-triphosphatase (ATP) (EC 3.6.4.9), encoded by WP_059052485.1 or WP_059053395.1 or WP_082667149.1.
- ATP + H2O => ADP + H+ + Phosphate in the cytosol. ATP maintenance requirement (EC 3.6.1.15, 3.6.1.3, 3.6.1.5), spontaneous (no gene).

Nitrate Reduction Pathway
- 5 H+ + Nitrite + 2 Ferredoxin (reduced form 4:2) => H2O + 2 Ferredoxin (oxidized form 4:2) + Hydroxylamine in the cytosol. Nitrite Reductase (hydroxylamine forming), encoded by WP_059055649.1 and WP_059055651.1 and WP_059055653.1.

Folate biosynthesis
- Chorismate + Ammonium => 4-amino-4-deoxychorismate + H2O in the cytosol. PABB (EC 2.6.1.85), no gene assigned.

Sulfur metabolism
- H2O + 3'-Phosphoadenylyl sulfate => 2 H+ + Adenosine 3',5'-bisphosphate + Sulfate in the cytosol. PAPSSH (EC 3.6.2.2), no gene assigned.

TCA cycle
- ATP + Bicarbonate + Pyruvate => ADP + H+ + Oxaloacetate + Phosphate in the cytosol. Pyruvate carboxylase (EC 6.4.1.1), encoded by WP_059054263.1.

Propanoate metabolism
- ATP + Bicarbonate + Propanoyl-CoA => ADP + H+ + (S)-Methylmalonyl-CoA + Phosphate in the cytosol. Propionyl-CoA carboxylase (EC 6.4.1.3), no gene assigned.

Respiration
- ATP + Diphosphate => ADP + Inorganic triphosphate in the cytosol. Polyphosphate kinase, encoded by WP_070807543.1 or WP_082667268.1.
- ATP + Phosphate => ADP + Diphosphate in the cytosol. Polyphosphate kinase, encoded by WP_070807543.1 or WP_082667268.1.

Pyridoxine Metabolism
- 2 Hydrogen peroxide + Pyridoxamine => 2 H2O + Ammonium + 0.5 O2 + Pyridoxal in the cytosol. Pyridoxal oxidase (EC 1.4.3.5), no gene assigned.

Raffinose Metabolism
- H2O + Raffinose => D-Fructose + Melibiose in the cytosol. Raffinose hydrolyzing enzyme (EC 3.2.1.26), encoded by WP_070807532.1.

Oxidoreduction of electron transfer metabolites
- H+ + NADPH + Succinyl-CoA <=> CoA + NADP+ + Succinic semialdehyde in the cytosol. Succinyl-coA reductase (NADPH) (EC 1.2.1.76), no gene assigned.

FUM transport
- Succinate [cytosol] + Fumarate [extracellular space] <=> Fumarate [cytosol] + Succinate [extracellular space]. Succinate:fumarate antiporter, no gene assigned.

Cofactor and Prosthetic Group Metabolism
- Hydrogen peroxide + Reduced thioredoxin => 2 H2O + Oxidized thioredoxin in the cytosol. Hydrogen peroxide reductase (thioredoxin) (EC 1.11.1.16), no gene assigned.

Nucleotide interconversion
- DUMP + Reduced FMN + 5,10-Methylenetetrahydrofolate => DTMP + FMN + 5,6,7,8-Tetrahydrofolate in the cytosol. TMDSf (EC 2.1.1.45), no gene assigned.